Organism: Limibacillus halophilus. Proteins placed by automatic annotation (unreviewed entries).

Sub-pathway: L-seryl-tRNA(Sec) from L-serine and tRNA(Sec)
Step 1 of 1: serine--tRNA ligase (EC 6.1.1.11). Genes: serS (FHR98_001841, A0A839SV15)
  tRNA(Sec) + L-serine + ATP = L-seryl-tRNA(Sec) + AMP + diphosphate + H(+) [RHEA:42580]
  tRNA(Ser) + L-serine + ATP = L-seryl-tRNA(Ser) + AMP + diphosphate + H(+) [RHEA:12292]

Pathway: selenocysteinyl-tRNA(Sec) biosynthesis (aminoacyl-trna biosynthesis) in Limibacillus halophilus.
